MapMan bin: Protein translocation > chloroplast > inner envelope TIC translocation system > co-chaperone (Tic40)
Species: Dioscorea dumetorum
Database: MapMan bin assignment (PLAZA 5.0)
Identifier: 23.1.3.3
Parent bin: Protein translocation > chloroplast > inner envelope TIC translocation system

Genes assigned to this bin (2):
- DDU556G1089
- DDU132G0009
